MapMan bin: Carbohydrate metabolism > starch metabolism > biosynthesis > plastidial phosphoglucose isomerase
Species: Trifolium pratense
Database: MapMan bin assignment (PLAZA 5.0)
Identifier: 3.2.2.1
Parent bin: Carbohydrate metabolism > starch metabolism > biosynthesis

Genes assigned to this bin (1):
- TPR.G28355
